Clusters of the STRING functional association network
Organism: Proteus mirabilis

Mixed, incl. Regulation of nuclease activity, and Regulation of fatty acid metabolic process: yihI, syd, yfbV, fadR, rraB, metJ
Mixed, incl. Small ribosomal subunit, and K Homology domain, type 2: rpsG, rpsD, rpsM, rpsQ, rpsC, rpsS, rpsJ
Mixed, incl. Sigma-70, region 4, and Sigma factor antagonist activity: yqiC, rpoE, rseA, rseB, rseC, AND14130.1
Mostly uncharacterized, incl. Septation, and Arc-type ribbon-helix-helix: AND11948.1, AND11980.1, AND12182.1, hns, yciS, lapB, cutC-2, yecM, AND13392.1, helD, AND13541.1, matP, zapC, AND13562.1, AND13673.1, seqA, crl, frsA, trpR, AND14335.1, yhcB, ftsN, rraA, zapB, viaA, ravA, uspA
Mixed, incl. Septation, and Arc-type ribbon-helix-helix: AND11948.1, hns, yciS, lapB, AND13392.1, helD, matP, zapC, AND13562.1, AND13673.1, seqA, AND14335.1, yhcB, ftsN, rraA, zapB, viaA, ravA, uspA
Mostly uncharacterized, incl. AAA domain, and Aldolase/RraA: hns, yciS, lapB, helD, AND13562.1, AND13673.1, AND14335.1, yhcB, ftsN, rraA, uspA
Mixed, incl. AAA domain, and Gram-negative porin: helD, AND13562.1, AND13673.1, yhcB, uspA
Mixed, incl. Arc-type ribbon-helix-helix, and Von Willebrand factor, type A: AND11948.1, AND13392.1, matP, zapC, seqA, zapB, viaA, ravA
Mixed, incl. Copper, and Trp repressor/replication initiator: AND11980.1, AND12182.1, cutC-2, yecM, AND13541.1, trpR
DNA condensation, and Gluconokinase activity: slyX, mukB, mukE, mukF, cmoM, AND13604.1
Mixed, incl. Lipopolysaccharide biosynthesis, and Membrane organization: AND11541.1, tonB_1, lptD, bamA, lpxD, fabZ, lpxA, lpxB, rnhB, lpxH, ppiB, lpxC, smpA, yfgL, mlaA, lpxL, pagP, bamC, tonB, lpxM, kdsA, lpxT, lpxL-2, ompA, kdsB, lpxK, cpoB, pal, tolB, tolA, tolR, tolQ, ybgC, lptE, bamD, arnT-2, ppiD, AND14287.1, exbD, exbB, yrbA, mlaB, mlaC, mlaD, mlaE, mlaF, AND15150.1, AND14391.1, kdsC, lptC, lptA, lptB, lptG, lptF, btuB, AND14814.1
Mixed, incl. Membrane organization, and Pore complex: AND11541.1, tonB_1, lptD, bamA, smpA, yfgL, mlaA, bamC, tonB, ompA, cpoB, pal, tolB, tolA, tolR, tolQ, ybgC, lptE, bamD, ppiD, AND14287.1, exbD, exbB, yrbA, mlaB, mlaC, mlaD, mlaE, mlaF, AND15150.1, lptC, lptA, lptB, lptG, lptF, btuB
Membrane organization, and Permease LptG/LptF-related: lptD, bamA, smpA, yfgL, mlaA, bamC, lptE, bamD, ppiD, AND14287.1, yrbA, mlaB, mlaC, mlaD, mlaE, mlaF, AND15150.1, lptC, lptA, lptB, lptG, lptF
Gram-negative-bacterium-type cell outer membrane assembly, and Permease LptG/LptF-related: lptD, bamA, smpA, yfgL, bamC, lptE, bamD, ppiD, lptC, lptA, lptB, lptG, lptF
Permease LptG/LptF-related, and Lipopolysaccharide transport: lptC, lptA, lptB, lptG, lptF
Protein insertion into membrane: bamA, smpA, yfgL, bamC, bamD
Phospholipid transport: mlaB, mlaC, mlaD, mlaE, mlaF
Mixed, incl. Signal-anchor, and Bacteriocin transport: tonB_1, tonB, cpoB, pal, tolB, tolA, tolR, tolQ, ybgC, exbD, exbB
Mixed, incl. Bacteriocin transport, and WD40-like beta propeller: cpoB, pal, tolB, tolR, tolQ
Lipopolysaccharide biosynthesis: lpxD, fabZ, lpxA, lpxB, rnhB, lpxC, lpxL, pagP, lpxM, kdsA, lpxT, lpxL-2, kdsB, lpxK, arnT-2, AND14391.1, kdsC, AND14814.1
Lipopolysaccharide biosynthesis: lpxD, fabZ, lpxA, lpxB, rnhB, lpxC, kdsA, kdsB, AND14391.1, kdsC
Lipid A biosynthesis: lpxD, fabZ, lpxA, lpxB, lpxC
Kdo2-lipid A metabolic process, and Lipopolysaccharide biosynthesis: lpxL, pagP, lpxM, lpxT, lpxL-2, lpxK, arnT-2, AND14814.1
Lipoprotein-releasing system transmembrane protein LolC/E, and Anchored component of membrane: tsaA, rcsF, lolE, lolD, lolC
Mixed, incl. CNNM, transmembrane domain, and HNH nuclease: AND11417.1, AND11418.1, bcp, gcvR, ypjD, AND13922.1, AND14601.1, AND14603.1, ytfP, AND14605.1, AND14606.1, AND14608.1
Mixed, incl. HNH nuclease, and CNNM, transmembrane domain: AND11417.1, AND11418.1, bcp, gcvR, ypjD, AND13922.1
Mixed, incl. Surface antigen D15-like, and AsmA-like C-terminal region: AND14601.1, AND14603.1, ytfP, AND14605.1, AND14606.1
CTP metabolic process, and AMP salvage: tsf, pyrH, frr, adk, ndk
Mixed, incl. Peptidase U32, and Vitamin catabolic process: AND13149.1, AND13150.1, AND13151.1, AND13719.1, AND14551.1, AND14552.1, yhbU_1, AND14554.1
Mixed, incl. NUDIX hydrolase, conserved site, and Methyltransferase HemK-like: AND11892.1, AND11893.1, nudF, yqiA, AND12450.1, prmB, yfcA, AND12465.1, AND12466.1, AND12467.1, AND12468.1, yjjX, nudE
Mixed, incl. NUDIX hydrolase, conserved site, and Uncharacterised protein family (UPF0227): AND11892.1, AND11893.1, nudF, yqiA, AND12450.1, yjjX, nudE
Mixed, incl. Methyltransferase HemK-like, and Peptidyl-alanine modification: prmB, yfcA, AND12465.1, AND12466.1, AND12467.1, AND12468.1
Mixed, incl. Nucleotidyltransferase superfamily, and Exonuclease domain in DNA-polymerase alpha and epsilon chain, ribonuclease T and other exonucleases: cca, AND11883.1, AND11884.1, glnE, AND11887.1, AND11888.1, AND12373.1, AND12611.1, rnt, AND13464.1, pcnB, rsmI, AND14354.1, AND14355.1, diaA, yraP, sspB, sspA, cynX, AND14550.1, orn
Mixed, incl. Poly A polymerase head domain, and CYTH domain: cca, AND11883.1, AND11884.1, glnE, AND11887.1, AND11888.1, pcnB, sspB, sspA, cynX, orn
Mixed, incl. CYTH domain, and GlnD PII-uridylyltransferase: cca, AND11883.1, AND11884.1, glnE, AND11887.1, AND11888.1
Mixed, incl. mRNA processing, and Oligoribonuclease: pcnB, sspB, sspA, cynX, orn
Mixed, incl. GmhA/DiaA, and rRNA 2-O-methylation: AND12373.1, rnt, rsmI, AND14354.1, AND14355.1, diaA, yraP, AND14550.1
Mixed, incl. Peptidoglycan metabolic process, and Cell division site: alr, amiC, mltA, ftsB, nlpD, soxA_1, mraZ, rsmH, ftsL, ftsI, murE, murF, mraY, murD, ftsW, murG, murC, AND12158.1, ftsQ, ftsA, ftsZ, ampD, zipA, lyr, AND12638.1, dadA, AND12824.1, sppA, ycfS, lpp, anmK, ddlA, mepM, htpX, nagZ, spr, dacC, yoaE, mrdA, mrdB, dacA, mltC, mrcB, ampG, murA, mreC, mreB, ftsX, ftsE, rsmD, AND14439.1, murQ-2, dacB, mpl, AND14631.1, murB, envC, AND14804.1, murQ, mrcA
Mixed, incl. Regulation of cell shape, and Cell division site: alr, ftsB, soxA_1, mraZ, rsmH, ftsL, ftsI, murE, murF, mraY, murD, ftsW, murG, murC, AND12158.1, ftsQ, ftsA, ftsZ, ampD, zipA, lyr, AND12638.1, dadA, AND12824.1, ycfS, lpp, anmK, ddlA, nagZ, dacC, mrdA, mrdB, dacA, mrcB, ampG, murA, mreC, mreB, murQ-2, dacB, mpl, murB, murQ, mrcA
Peptidoglycan biosynthesis, and Cell division site: alr, ftsB, soxA_1, mraZ, rsmH, ftsL, ftsI, murE, murF, mraY, murD, ftsW, murG, murC, AND12158.1, ftsQ, ftsA, ftsZ, zipA, lyr, AND12638.1, dadA, AND12824.1, ddlA, dacC, mrdA, mrdB, dacA, mrcB, murA, mreC, mreB, dacB, murB, mrcA
